Tetrahydrofolate biosynthesis in Camellia sinensis var. sinensis

Class: Cofactor biosynthesis. Proteins placed by automatic annotation (unreviewed entries).

Sub-pathway: 2-amino-4-hydroxy-6-hydroxymethyl-7,8-dihydropteridine diphosphate from 7,8-dihydroneopterin triphosphate
Step 3 of 4: dihydroneopterin aldolase (EC 4.1.2.25). Genes: TEA_024017 (A0A4S4EEV0)
  7,8-dihydroneopterin = 6-hydroxymethyl-7,8-dihydropterin + glycolaldehyde [RHEA:10540]

Sub-pathway: 4-aminobenzoate from chorismate
Step 1 of 2: aminodeoxychorismate synthase (EC 2.6.1.85). Genes: TEA_010251 (A0A4S4DX81)
  chorismate + L-glutamine = 4-amino-4-deoxychorismate + L-glutamate [RHEA:11672]

Sub-pathway: 7,8-dihydrofolate from 2-amino-4-hydroxy-6-hydroxymethyl-7,8-dihydropteridine diphosphate and 4-aminobenzoate
Step 1 of 2: dihydropteroate synthase (EC 2.5.1.15); 2-amino-4-hydroxy-6-hydroxymethyldihydropteridine diphosphokinase (EC 2.7.6.3). Genes: TEA_003050 (A0A4S4DIM4), TEA_003056 (A0A4V3WKZ4)
  (7,8-dihydropterin-6-yl)methyl diphosphate + 4-aminobenzoate = 7,8-dihydropteroate + diphosphate [RHEA:19949]
  6-hydroxymethyl-7,8-dihydropterin + ATP = (7,8-dihydropterin-6-yl)methyl diphosphate + AMP + H(+) [RHEA:11412]

Sub-pathway: 5,6,7,8-tetrahydrofolate from 7,8-dihydrofolate
Step 1 of 1: dihydrofolate reductase (EC 1.5.1.3); thymidylate synthase (EC 2.1.1.45). Genes: TEA_005753 (A0A4S4EPG5)
  (6S)-5,6,7,8-tetrahydrofolate + NADP(+) = 7,8-dihydrofolate + NADPH + H(+) [RHEA:15009]
  dUMP + (6R)-5,10-methylene-5,6,7,8-tetrahydrofolate = 7,8-dihydrofolate + dTMP [RHEA:12104]

Not placed at a step:
Other members. Genes: TEA_005761 (A0A4S4EN87)
